Butanoate metabolism in Actinotignum timonense
Subsystem of 1870995.7 (emmamglass/ProbioticsAndWomensHealth), a genome-scale metabolic model of Actinotignum timonense. It holds 5 reactions and 4 genes.
The model file names no subsystems; reactions are grouped by the subsystem or pathway that their identifiers have in BiGG, VMH, KEGG or MetaCyc, so a group may be only a fragment of its pathway.
Gene identifiers with a prefix, such as asg:FB03_05400, appear to be sequence matches in KEGG and can belong to other species.

- BDOH + NAD <=> ACTN + NADH + H+ in the cytosol. (R,R)-Butane-2,3-diol:NAD+ oxidoreductase (EC 1.1.1.4), encoded by asg:FB03_05400 or asg:FB03_05210.
- ACTN + NAD <=> DTYL + NADH + H+ in the cytosol. Acetoin:NAD+ oxidoreductase (EC 1.1.1.-, 1.1.1.304, 1.1.1.5), encoded by arr:ARUE_c08290.
- (-)-acetoin + NAD <=> DTYL + NADH + H+ in the cytosol. (R)-Acetoin:NAD+ oxidoreductase (EC 1.1.1.303), encoded by asg:FB03_05400 or asg:FB03_05210.
- (S,S)-2,3-Butanediol + NAD <=> NADH + H+ + ACTN in the cytosol. (S,S)-Butane-2,3-diol:NAD+ oxidoreductase (EC 1.1.1.76), encoded by arr:ARUE_c08290.
- Butanal + NAD + CoA <=> NADH + H+ + Butyryl-CoA in the cytosol. butanal dehydrogenase (EC 1.2.1.10, 1.2.1.57, 1.2.1.87), encoded by asg:FB03_05125.

Genes: asg:FB03_05400, asg:FB03_05210, arr:ARUE_c08290, asg:FB03_05125